Translation factors in Hydrogenovibrio crunogenus SP-41

Genome GCF_004786015.1 (Gammaproteobacteria); 11 of 21 orthologous groups present.

- TufA, Translation elongation factor EF-Tu, a GTPase (COG0050): GHNINEIG_RS01445 (WP_135795007.1, 396 aa)
- Pth, Peptidyl-tRNA hydrolase (COG0193; EC 3.1.1.29): GHNINEIG_RS01910 (WP_135795076.1, 192 aa)
  an N-acyl-L-alpha-aminoacyl-tRNA + H2O = an N-acyl-L-amino acid + a tRNA + H(+)
- PrfA, Protein chain release factor RF1 (COG0216): GHNINEIG_RS01880 (WP_135795071.1, 363 aa)
- Efp, Translation elongation factor P (EF-P)/translation initiation factor 5A (eIF-5A) (COG0231): GHNINEIG_RS04225 (WP_135795489.1, 192 aa), GHNINEIG_RS09120 (WP_135796365.1, 188 aa)
- Tsf, Translation elongation factor EF-Ts (COG0264): GHNINEIG_RS06780 (WP_135795944.1, 294 aa)
- InfC, Translation initiation factor IF-3 (COG0290): GHNINEIG_RS08705 (WP_135796285.1, 184 aa)
- InfA, Translation initiation factor IF-1 (COG0361): GHNINEIG_RS05860 (WP_011370535.1, 72 aa)
- FusA, Translation elongation factor EF-G, a GTPase (COG0480): GHNINEIG_RS01505 (WP_135795015.1, 700 aa)
- InfB, Translation initiation factor IF-2, a GTPase (COG0532): GHNINEIG_RS05910 (WP_135795792.1, 818 aa)
- PrfB, Protein chain release factor PrfB (COG1186): GHNINEIG_RS03580 (WP_135795373.1, 364 aa), GHNINEIG_RS04645 (WP_135796825.1, 138 aa)
- PrfC, Peptide chain release factor RF-3 (COG4108): GHNINEIG_RS05135 (WP_135795654.1, 524 aa)
Not found in this genome: SUI1 (COG0023), SUI2 (COG1093), GCD2 (COG1184), eRF1 (COG1503), GCD7 (COG1601), TIF6 (COG1976), EFB1 (COG2092), SelB (COG3276), TEF1 (COG5256), GCD11 (COG5257)
